Organism: Rattus norvegicus (translated from human by orthology)

Regulation collected from pathway and interaction resources:
Esr1 induces transcription of [this gene product] [ExTRI, GOA, PAZAR, RegNetwork, TRED, TRRUST, DoRothEA confidence A; PMID 15345745]
Esr2 represses transcription of [this gene product] [ExTRI, GOA, RegNetwork, TRED, DoRothEA confidence D; PMID 15345745]

Target: Crhbp
Identifier: F7EU31